Peptidoglycan biosynthesis in Leptotrichia shahii

Class: Cell wall biogenesis. Proteins placed by automatic annotation (unreviewed entries).

Member: D-alanine--D-alanine ligase (EC 6.3.2.4). Genes: ddl (JCM16776_0211, A0A510JL06)
  2 D-alanine + ATP = D-alanyl-D-alanine + ADP + phosphate + H(+) [RHEA:11224]
Member: UDP-N-acetylmuramate dehydrogenase (EC 1.3.1.98). Genes: murB (JCM16776_1966, A0A510JQV4)
  UDP-N-acetyl-alpha-D-muramate + NADP(+) = UDP-N-acetyl-3-O-(1-carboxyvinyl)-alpha-D-glucosamine + NADPH + H(+) [RHEA:12248]
Member: glutamate racemase (EC 5.1.1.3). Genes: murI (JCM16776_1709, A0A510JQV9)
  L-glutamate = D-glutamate [RHEA:12813]
Member: UDP-N-acetylmuramoyl-L-alanine--D-glutamate ligase (EC 6.3.2.9). Genes: murD (JCM16776_1970, A0A510JQU6)
  UDP-N-acetyl-alpha-D-muramoyl-L-alanine + D-glutamate + ATP = UDP-N-acetyl-alpha-D-muramoyl-L-alanyl-D-glutamate + ADP + phosphate + H(+) [RHEA:16429]
Member: UDP-N-acetylglucosamine 1-carboxyvinyltransferase (EC 2.5.1.7). Genes: murA (JCM16776_0524, A0A510JM26)
  phosphoenolpyruvate + UDP-N-acetyl-alpha-D-glucosamine = UDP-N-acetyl-3-O-(1-carboxyvinyl)-alpha-D-glucosamine + phosphate [RHEA:18681]
Member: UDP-N-acetylmuramate--L-alanine ligase (EC 6.3.2.8). Genes: murC (JCM16776_1967, A0A510JQS3)
  UDP-N-acetyl-alpha-D-muramate + L-alanine + ATP = UDP-N-acetyl-alpha-D-muramoyl-L-alanine + ADP + phosphate + H(+) [RHEA:23372]
Member: UDP-N-acetylmuramoyl-L-alanyl-D-glutamate--2,6-diaminopimelate ligase (EC 6.3.2.13). Genes: murE (JCM16776_0140, A0A510JL16)
  UDP-N-acetyl-alpha-D-muramoyl-L-alanyl-D-glutamate + meso-2,6-diaminopimelate + ATP = UDP-N-acetyl-alpha-D-muramoyl-L-alanyl-gamma-D-glutamyl-meso-2,6-diaminopimelate + ADP + phosphate + H(+) [RHEA:23676]
Member: UDP-N-acetylmuramoyl-tripeptide--D-alanyl-D-alanine ligase (EC 6.3.2.10). Genes: murF (JCM16776_1972, A0A510JR86)
  D-alanyl-D-alanine + UDP-N-acetyl-alpha-D-muramoyl-L-alanyl-gamma-D-glutamyl-meso-2,6-diaminopimelate + ATP = UDP-N-acetyl-alpha-D-muramoyl-L-alanyl-gamma-D-glutamyl-meso-2,6-diaminopimeloyl-D-alanyl-D-alanine + ADP + phosphate + H(+) [RHEA:28374]
Member: phospho-N-acetylmuramoyl-pentapeptide-transferase (EC 2.7.8.13). Genes: mraY (JCM16776_1971, A0A510JW48)
  UDP-N-acetyl-alpha-D-muramoyl-L-alanyl-gamma-D-glutamyl-meso-2,6-diaminopimeloyl-D-alanyl-D-alanine + di-trans,octa-cis-undecaprenyl phosphate = di-trans,octa-cis-undecaprenyl diphospho-N-acetyl-alpha-D-muramoyl-L-alanyl-D-glutamyl-meso-2,6-diaminopimeloyl-D-alanyl-D-alanine + UMP [RHEA:28386]
Member: undecaprenyldiphospho-muramoylpentapeptide beta-N-acetylglucosaminyltransferase (EC 2.4.1.227). Genes: murG (JCM16776_1968, A0A510JQS9)
  di-trans,octa-cis-undecaprenyl diphospho-N-acetyl-alpha-D-muramoyl-L-alanyl-D-glutamyl-meso-2,6-diaminopimeloyl-D-alanyl-D-alanine + UDP-N-acetyl-alpha-D-glucosamine = di-trans,octa-cis-undecaprenyl diphospho-[N-acetyl-alpha-D-glucosaminyl-(1->4)]-N-acetyl-alpha-D-muramoyl-L-alanyl-D-glutamyl-meso-2,6-diaminopimeloyl-D-alanyl-D-alanine + UDP + H(+) [RHEA:31227]
Other members. Genes: JCM16776_0413 (A0A510JLJ8), JCM16776_0412 (A0A510JLK9), JCM16776_1408 (A0A510JPN2), murJ (JCM16776_1011, A0A510JQS4)
